# Cell cycle organisation > mitosis and meiosis > meiotic recombination > meiotic crossover > class II interference-insensitive crossover pathway > MUS81-independent pathway > endonuclease (FAN1)

Organism: Setaria italica
Source: MapMan bin assignment (PLAZA 5.0)

Genes assigned to this bin (1):
- Seita.4G057700

Identifier: 13.3.5.5.2.2.1
Parent bin: Cell cycle organisation > mitosis and meiosis > meiotic recombination > meiotic crossover > class II interference-insensitive crossover pathway > MUS81-independent pathway
